Pyridoxine 5'-phosphate biosynthesis in Beggiatoa alba B18LD

Class: Cofactor biosynthesis. Proteins placed by automatic annotation (unreviewed entries).

Sub-pathway: pyridoxine 5'-phosphate from D-erythrose 4-phosphate
Step 2 of 5: 4-phosphoerythronate dehydrogenase (EC 1.1.1.290). Genes: pdxB (BegalDRAFT_1488, I3CFI2)
  4-phospho-D-erythronate + NAD(+) = (R)-3-hydroxy-2-oxo-4-phosphooxybutanoate + NADH + H(+) [RHEA:18829]
Step 3 of 5: phosphoserine transaminase (EC 2.6.1.52). Genes: serC (BegalDRAFT_1392, I3CF93)
  4-(phosphooxy)-L-threonine + 2-oxoglutarate = (R)-3-hydroxy-2-oxo-4-phosphooxybutanoate + L-glutamate [RHEA:16573]
  O-phospho-L-serine + 2-oxoglutarate = 3-phosphooxypyruvate + L-glutamate [RHEA:14329]
Step 4 of 5: 4-hydroxythreonine-4-phosphate dehydrogenase (EC 1.1.1.262). Genes: pdxA (BegalDRAFT_1877, I3CGK8)
  4-(phosphooxy)-L-threonine + NAD(+) = 3-amino-2-oxopropyl phosphate + CO2 + NADH [RHEA:32275]
Step 5 of 5: pyridoxine 5'-phosphate synthase (EC 2.6.99.2). Genes: pdxJ (BegalDRAFT_0668, I3CD87)
  3-amino-2-oxopropyl phosphate + 1-deoxy-D-xylulose 5-phosphate = pyridoxine 5'-phosphate + phosphate + 2 H2O + H(+) [RHEA:15265]
